LPS lipid A biosynthesis in Cellulomonas fimi ATCC 484

Class: Bacterial outer membrane biogenesis. Proteins placed by automatic annotation (unreviewed entries).

Member: UDP-N-acetylglucosamine diphosphorylase (EC 2.7.7.23); glucosamine-1-phosphate N-acetyltransferase (EC 2.3.1.157). Genes: glmU (Celf_3052, F4GZ53)
  N-acetyl-alpha-D-glucosamine 1-phosphate + UTP + H(+) = UDP-N-acetyl-alpha-D-glucosamine + diphosphate [RHEA:13509]
  alpha-D-glucosamine 1-phosphate + acetyl-CoA = N-acetyl-alpha-D-glucosamine 1-phosphate + CoA + H(+) [RHEA:13725]
